Organism: Clostridium oryzae. Proteins placed by automatic annotation (unreviewed entries).

Sub-pathway: 5,6,7,8-tetrahydrofolate from 7,8-dihydrofolate
Step 1 of 1: dihydrofolate reductase (EC 1.5.1.3). Genes: dfrA (CLORY_39270, A0A1V4IE33)
  (6S)-5,6,7,8-tetrahydrofolate + NADP(+) = 7,8-dihydrofolate + NADPH + H(+) [RHEA:15009]

Pathway: tetrahydrofolate biosynthesis (cofactor biosynthesis) in Clostridium oryzae.
